Proteasome - Molothrus ater (brown-headed cowbird)
KEGG pathway mate03050
Organism: Molothrus ater (brown-headed cowbird) (Eukaryotes > Animals > Birds > Passeriformes)
Derived from the reference map by orthology, which does not show that the pathway is active here.
Only part of this genome's gene assignments is listed here.
Class: Genetic Information Processing > Folding, sorting and degradation

Genes
PSMA1 (118687726): 20S proteasome subunit alpha 6 [K02725; EC 3.4.25.1]
PSMA2 (118701922): 20S proteasome subunit alpha 2 [K02726; EC 3.4.25.1]
PSMA3 (118686912): 20S proteasome subunit alpha 7 [K02727; EC 3.4.25.1]
PSMA4 (118690587): 20S proteasome subunit alpha 3 [K02728; EC 3.4.25.1]
PSMA5 (118696252): 20S proteasome subunit alpha 5 [K02729; EC 3.4.25.1]
PSMA6 (118687499): 20S proteasome subunit alpha 1 [K02730; EC 3.4.25.1]
PSMA7 (118694586): 20S proteasome subunit alpha 4 [K02731; EC 3.4.25.1]
PSMB1 (118685424): 20S proteasome subunit beta 6 [K02732; EC 3.4.25.1]
PSMB2 (118695594): 20S proteasome subunit beta 4 [K02734; EC 3.4.25.1]
PSMB3 (118696557): 20S proteasome subunit beta 3 [K02735; EC 3.4.25.1]
PSMD2 (118690242): 26S proteasome regulatory subunit N1 [K03028]
PSMD14 (118688860): 26S proteasome regulatory subunit N11 [K03030]
PSMD3 (118696773): 26S proteasome regulatory subunit N3 [K03033]
PSMD12 (118693661): 26S proteasome regulatory subunit N5 [K03035]
PSMD11 (118696688): 26S proteasome regulatory subunit N6 [K03036]
PSMD6 (118691808): 26S proteasome regulatory subunit N7 [K03037]
PSMD7 (118691177): 26S proteasome regulatory subunit N8 [K03038]
PSMD13 (118687778): 26S proteasome regulatory subunit N9 [K03039]
PSMC6 (118687494): 26S proteasome regulatory subunit T4 [K03064]
IFNG (118697995): interferon gamma [K04687]
ADRM1 (118694420): 26S proteasome regulatory subunit N13 [K06691]
PSME3 (118696755): proteasome activator subunit 3 (PA28 gamma) [K06698]
PSME4 (118684942): proteasome activator subunit 4 [K06699]
PSMF1 (118694748): proteasome inhibitor subunit 1 (PI31) [K06700]
POMP (118699883): proteasome maturation protein [K11599]
